RNA processing > RNA modification > thiolation
Solanum tuberosum, MapMan bin assignment (PLAZA 5.0)

Identifier: 16.5.5
Parent bin: RNA processing > RNA modification
Child terms with annotated genes: RNA processing > RNA modification > thiolation > CTU1-URM1 pathway (5)

RNA processing > RNA modification > thiolation > CTU1-URM1 pathway (5):
- LOC102586394 (cytoplasmic tRNA 2-thiolation protein 2)
- LOC102598667 (ubiquitin-related modifier 1 homolog 1)
- LOC102603150 (adenylyltransferase and sulfurtransferase MOCS3)
- LOC102606407 (thiosulfate/3-mercaptopyruvate sulfurtransferase 1, mitochondrial)
- PGSC0003DMG400028768
